Pentose phosphate pathway in Thermocatellispora tengchongensis

Class: Carbohydrate degradation. Proteins placed by automatic annotation (unreviewed entries).

Sub-pathway: D-glyceraldehyde 3-phosphate and beta-D-fructose 6-phosphate from D-ribose 5-phosphate and D-xylulose 5-phosphate (non-oxidative stage)
Step 2 of 3: transaldolase (EC 2.2.1.2). Genes: tal (HNP84_005696, A0A840P9I8)
  D-sedoheptulose 7-phosphate + D-glyceraldehyde 3-phosphate = D-erythrose 4-phosphate + beta-D-fructose 6-phosphate [RHEA:17053]

Sub-pathway: D-ribulose 5-phosphate from D-glucose 6-phosphate (oxidative stage)
Step 1 of 3: glucose-6-phosphate dehydrogenase (NADP(+)) (EC 1.1.1.49); glucose-6-phosphate dehydrogenase [NAD(P)(+)] (EC 1.1.1.363). Genes: zwf (HNP84_001777, A0A840NTL9), zwf (HNP84_005698, A0A840P3S6)
  D-glucose 6-phosphate + NADP(+) = 6-phospho-D-glucono-1,5-lactone + NADPH + H(+) [RHEA:15841]
Step 2 of 3: 6-phosphogluconolactonase (EC 3.1.1.31). Genes: pgl (HNP84_005700, A0A840PB89)
  6-phospho-D-glucono-1,5-lactone + H2O = 6-phospho-D-gluconate + H(+) [RHEA:12556]
Step 3 of 3: phosphogluconate dehydrogenase (NADP(+)-dependent, decarboxylating) (EC 1.1.1.44). Genes: HNP84_000064 (A0A840NW18)
  6-phospho-D-gluconate + NADP(+) = D-ribulose 5-phosphate + CO2 + NADPH [RHEA:10116]
